L484_005757 targets
Morus notabilis, PlantRegMap

Method: promoter motif matches that lie in conserved elements or pass the FunTFBS conservation filter

Targets with a functional binding site (FunTFBS) (21):
L484_011633, L484_011972, L484_007287, L484_025225, L484_027429, L484_013196, L484_017690, L484_014814, L484_020161, L484_010158, L484_010655, L484_024520, L484_016910, L484_018253, L484_007825, L484_011115, L484_024365, L484_012733, L484_025417, L484_013854, L484_006704

Targets with a motif in a conserved element (47):
L484_006564, L484_005969, L484_018989, L484_007188, L484_011884, L484_020939, L484_008069, L484_017981, L484_017583, L484_009764, L484_006714, L484_010122, L484_020063, L484_027202, L484_015770, L484_011710, L484_003992, L484_024524, L484_016083, L484_007518, L484_011274, L484_014290, L484_024340, L484_006039, L484_025638,
L484_010147, L484_024168, L484_014187, L484_017256, L484_003879, L484_024339, L484_009437, L484_020403, L484_015277, L484_017515, L484_011869, L484_007053, L484_002639, L484_012391, L484_027840, L484_017651, L484_016862, L484_026402, L484_011839, hypothetical, L484_005644, L484_007462
